Histidine metabolism in Novispirillum itersonii subsp itersonii ATCC 12639
Subsystem of EMBL GEMs Novispirillum itersonii subsp itersonii ATCC 12639, a genome-scale metabolic model of Novispirillum itersonii subsp itersonii ATCC 12639. It holds 17 reactions and 17 genes.
The model file names no subsystems; reactions are grouped by the subsystem or pathway that their identifiers have in BiGG, VMH, KEGG or MetaCyc, so a group may be only a fragment of its pathway.

- Allantoate + H2O ⇌ (-)-Ureidoglycolate + Urea in the cytosol. Allantoate amidinohydrolase  reversible (EC 3.5.3.4), no gene assigned.
- ATP + Alpha-D-Ribose 5-phosphate ⇌ AMP + H+ + 5-Phospho-alpha-D-ribose 1-diphosphate in the cytosol. Phosphoribosylpyrophosphate synthetase (EC 2.7.6.1), encoded by WP_019646327.1.
- ATP + 5-Phospho-alpha-D-ribose 1-diphosphate → Diphosphate + 1-(5-Phosphoribosyl)-ATP in the cytosol. ATP phosphoribosyltransferase (EC 2.4.2.17), encoded by WP_019645853.1.
- H2O + 1-(5-Phosphoribosyl)-ATP → H+ + Diphosphate + 1-(5-Phosphoribosyl)-AMP in the cytosol. Phosphoribosyl-ATP pyrophosphatase (EC 3.6.1.31), encoded by WP_019643698.1 or WP_019645063.1.
- H2O + 1-(5-Phosphoribosyl)-AMP → 1-(5-Phosphoribosyl)-5-[(5-phosphoribosylamino)methylideneamino]imidazole-4-carboxamide in the cytosol. Phosphoribosyl-AMP cyclohydrolase (EC 3.5.4.19), encoded by WP_019643698.1.
- 1-(5-Phosphoribosyl)-5-[(5-phosphoribosylamino)methylideneamino]imidazole-4-carboxamide ⇌ 5-[(5-phospho-1-deoxyribulos-1-ylamino)methylideneamino]-1-(5-phosphoribosyl)imidazole-4-carboxamide in the cytosol. 1-(5-phosphoribosyl)-5-[(5-phosphoribosylamino)methylideneamino)imidazole-4-carboxamide isomerase (EC 5.3.1.16), encoded by WP_019645065.1.
- L-Glutamine + 5-[(5-phospho-1-deoxyribulos-1-ylamino)methylideneamino]-1-(5-phosphoribosyl)imidazole-4-carboxamide → 5-Amino-1-(5-Phospho-D-ribosyl)imidazole-4-carboxamide + D-erythro-1-(Imidazol-4-yl)glycerol 3-phosphate + L-Glutamate + H+ in the cytosol. Imidazole-glycerol-3-phosphate synthase (EC 4.1.3.-), encoded by WP_019645064.1 and WP_019645066.1.
- D-erythro-1-(Imidazol-4-yl)glycerol 3-phosphate → H2O + 3-(Imidazol-4-yl)-2-oxopropyl phosphate in the cytosol. Imidazoleglycerol-phosphate dehydratase (EC 4.2.1.19), encoded by WP_019645067.1.
- L-Glutamate + 3-(Imidazol-4-yl)-2-oxopropyl phosphate → 2-Oxoglutarate + L-Histidinol phosphate in the cytosol. Histidinol-phosphate transaminase (EC 2.6.1.9), encoded by WP_019646879.1.
- H2O + L-Histidinol phosphate → L-Histidinol + Phosphate in the cytosol. Histidinol-phosphatase (EC 3.1.3.15), encoded by WP_019645310.1.
- H2O + L-Histidinol + 2 NAD+ → 3 H+ + L-Histidine + 2 NADH in the cytosol. Histidinol dehydrogenase (EC 1.1.1.23), encoded by WP_019645854.1.
- L-Histidine → Ammonium + Urocanate in the cytosol. Histidase r (EC 4.3.1.3), encoded by WP_019646572.1.
- H2O + Urocanate → 4-Imidazolone-5-propanoate in the cytosol. Urocanase (EC 4.2.1.49), encoded by WP_019646568.1.
- H2O + 4-Imidazolone-5-propanoate → H+ + N-Formimidoyl-L-glutamate in the cytosol. Imidazolonepropionase (EC 3.5.2.7), encoded by WP_019646570.1.
- H+ + H2O + N-Formimidoyl-L-glutamate → L-Glutamate + Formamide in the cytosol. Formimidoylglutamase (EC 3.5.3.8), encoded by WP_019646593.1.
- 2 H+ + H2O + N-Formimidoyl-L-glutamate → Ammonia + N-Formyl-L-glutamate in the cytosol. FORGLUIH (EC 3.5.3.13), encoded by WP_019646571.1.
- H2O + N-Formyl-L-glutamate → Formate + L-Glutamate + 2 H+ in the cytosol. N-Formyl-L-glutamate amidohydrolase (EC 3.5.1.68), encoded by WP_026345426.1.

Genes: WP_019645853.1, WP_019646593.1, WP_019646571.1, WP_019646572.1, WP_019645854.1, WP_019645310.1, WP_019646879.1, WP_019645064.1, WP_019645066.1, WP_019645067.1, WP_019646570.1, WP_026345426.1, WP_019643698.1, WP_019645063.1, WP_019645065.1, WP_019646327.1, WP_019646568.1